Lipoprotein biosynthesis (signal peptide cleavage) in Staphylococcus lloydii

Class: Protein modification. Proteins placed by automatic annotation (unreviewed entries).

Other members. Genes: lspA (ISP08_08150, A0A7T1F8U6)
